Na+-translocating Fd:NADH oxidoreductase in Candidatus Ruthia magnifica Cm Calyptogena magnifica

Genome GCF_000015105.1 (Gammaproteobacteria); 6 of 6 orthologous groups present.

- RnfA, Na+-translocating ferredoxin:NAD+ oxidoreductase RNF, RnfA subunit (COG4657; EC 7.2.1.2): RMAG_RS00745 (WP_011737559.1, 191 aa)
- RnfB, Na+-translocating ferredoxin:NAD+ oxidoreductase RNF, RnfB subunit (COG2878; EC 7.2.1.2): RMAG_RS00750 (WP_024792042.1, 174 aa)
- RnfC, Na+-translocating ferredoxin:NAD+ oxidoreductase  RNF, RnfC subunit (COG4656; EC 7.2.1.2): RMAG_RS00755 (WP_011737561.1, 497 aa)
- RnfD, Na+-translocating ferredoxin:NAD+ oxidoreductase  RNF, RnfD subunit (COG4658; EC 7.2.1.2): RMAG_RS00760 (WP_024792041.1, 314 aa)
- RnfE, Na+-translocating ferredoxin:NAD+ oxidoreductase  RNF, RnfE subunit (COG4660; EC 7.2.1.2): RMAG_RS03895 (WP_011738138.1, 217 aa)
- RnfG, Na+-translocating ferredoxin:NAD+ oxidoreductase RNF, RnfG subunit (COG4659; EC 7.2.1.2): RMAG_RS00765 (WP_011737563.1, 202 aa)
